# Cellular respiration > tricarboxylic acid cycle > succinate dehydrogenase complex > assembly > flavinylation factor (SDHAF2)

Organism: Triticum turgidum
Source: MapMan bin assignment (PLAZA 5.0)

Genes assigned to this bin (3):
- TRITD2Av1G157390
- TRITD5Av1G221120
- TRITD5Bv1G218790

Identifier: 2.3.6.2.1
Parent bin: Cellular respiration > tricarboxylic acid cycle > succinate dehydrogenase complex > assembly
